S-adenosyl-L-methionine biosynthesis in Arthrobacter rhombi

Class: Amino-acid biosynthesis. Proteins placed by automatic annotation (unreviewed entries).

Sub-pathway: S-adenosyl-L-methionine from L-methionine
Step 1 of 1: methionine adenosyltransferase (EC 2.5.1.6). Genes: metK (FM101_14075, A0A1R4GUR9)
  L-methionine + ATP + H2O = S-adenosyl-L-methionine + phosphate + diphosphate [RHEA:21080]
